L-valine degradation in Promerops cafer

Class: Amino-acid degradation. Proteins placed by automatic annotation (unreviewed entries).

Member: 3-hydroxyisobutyryl-CoA hydrolase (EC 3.1.2.4). Genes: Hibch (PROCAF_R09419, A0A7K6X9I7)
  3-hydroxy-2-methylpropanoyl-CoA + H2O = 3-hydroxy-2-methylpropanoate + CoA + H(+) [RHEA:20888]
